Alanine and Aspartate Metabolism in Streptomyces melanosporofaciens DSM 40318
Subsystem of EMBL GEMs Streptomyces melanosporofaciens DSM 40318, a genome-scale metabolic model of Streptomyces melanosporofaciens DSM 40318. It holds 10 reactions and 16 genes.
The model file names no subsystems; reactions are grouped by the subsystem or pathway that their identifiers have in BiGG, VMH, KEGG or MetaCyc, so a group may be only a fragment of its pathway.

- L-Alanine <=> D-Alanine in the cytosol. Alanine racemase (EC 5.1.1.1), encoded by WP_093463883.1.
- D-Alanine + FAD + H2O => FADH2 + Ammonium + Pyruvate in the cytosol. D-Amino acid dehydrogenase (EC 1.4.99.1), encoded by WP_093467068.1 or WP_093470372.1.
- 2-Oxoglutarate + L-Alanine <=> L-Glutamate + Pyruvate in the cytosol. L-alanine transaminase (EC 2.6.1.2), encoded by WP_093464456.1 or WP_093466338.1 or WP_093470478.1.
- 2-Oxoglutarate + L-Aspartate <=> L-Glutamate + Oxaloacetate in the cytosol. Aspartate transaminase (EC 2.6.1.1), encoded by WP_093462552.1 or WP_093463839.1 or WP_093466256.1 or WP_093466338.1 or WP_093468344.1 or WP_093470478.1.
- L-Asparagine + H2O => L-Aspartate + Ammonium in the periplasm. L-asparaginase (EC 3.5.1.38), encoded by WP_093466863.1.
- L-Asparagine + H2O => L-Aspartate + Ammonium in the cytosol. L-asparaginase (EC 3.5.1.38), encoded by WP_093466863.1.
- L-Aspartate + ATP + L-Glutamine + H2O => AMP + L-Asparagine + L-Glutamate + H+ + Diphosphate in the cytosol. Asparagine synthase (glutamine-hydrolysing) (EC 6.3.5.4), encoded by WP_093466390.1 or WP_093468146.1 or WP_093470742.1.
- L-Aspartate + ATP + Ammonium => AMP + L-Asparagine + H+ + Diphosphate in the cytosol. Asparagine synthetase (EC 6.3.1.1), encoded by WP_093466863.1.
- L-Aspartate + H2O + O2 => Hydrogen peroxide + Ammonium + Oxaloacetate in the cytosol. L-aspartate oxidase (EC 1.4.3.2), encoded by WP_093462822.1.
- L-Aspartate => Fumarate + Ammonium in the cytosol. L-aspartase (EC 4.3.1.1), encoded by WP_093469103.1.